One subsystem of 1851429.3 (emmamglass/ProbioticsAndWomensHealth), a genome-scale metabolic model of Christensenella intestinihominis: 4 reactions and 4 genes.
The model file names no subsystems; reactions are grouped by the subsystem or pathway that their identifiers have in BiGG, VMH, KEGG or MetaCyc, so a group may be only a fragment of its pathway.
Gene identifiers with a prefix, such as cmiu:B1H56_07525, appear to be sequence matches in KEGG and can belong to other species.

1. 3-Sulfino-L-alanine carboxy-lyase, EC 4.1.1.15, 4.1.1.29
   3-Sulfinoalanine + H+ => Hypotaurine + CO2  (cytosol)
   Genes: cmiu:B1H56_07525

2. 3-Sulfo-L-Alanine Carboxy-Lyase (Taurine-Forming), EC 4.1.1.-, 4.1.1.15, 4.1.1.29
   L-Cysteate + H+ => Taurine + CO2  (cytosol)
   Genes: cmiu:B1H56_07525

3. Acetate Kinase (Ec:2.7.2.1), EC 2.7.2.15
   ATP + Acetate <=> Acetylphosphate + ADP  (cytosol)
   Genes: cmiu:B1H56_03350

4. Acetyl-Coa:Phosphate Acetyltransferase, EC 2.3.1.8
   Phosphate + Acetyl-CoA <=> CoA + Acetylphosphate  (cytosol)
   Genes: rtg:NCTC13098_06494 or cmiu:B1H56_03345

Genes: cmiu:B1H56_07525, cmiu:B1H56_03350, rtg:NCTC13098_06494, cmiu:B1H56_03345

Subsystem: Taurine and hypotaurine metabolism